# Virion - Human immunodeficiency virus - Aythya fuligula (tufted duck)
KEGG pathway aful03260
Organism: Aythya fuligula (tufted duck) (Eukaryotes > Animals > Birds > Anseriformes)
Derived from the reference map by orthology, which does not show that the pathway is active here.
Class: Genetic Information Processing > Information processing in viruses

Genes:
CD4 (116491037): T-cell surface glycoprotein CD4 [K06454]
116485366: C-C chemokine receptor type 5-like [K04180]
116486143: C-C chemokine receptor type 5-like [K04180]
CXCR4 (116490781): C-X-C chemokine receptor type 4 [K04189]
116500056: hepatic lectin-like [K06563]
